Coenzyme A biosynthesis in Paenibacillus etheri

Class: Cofactor biosynthesis. Proteins placed by automatic annotation (unreviewed entries).

Sub-pathway: CoA from (R)-pantothenate
Step 1 of 5: pantothenate kinase (EC 2.7.1.33). Genes: coaA (UQ64_19350, A0A0W1AWM3), coaX (UQ64_00260, A0A0W1B5C2)
  (R)-pantothenate + ATP = (R)-4'-phosphopantothenate + ADP + H(+) [RHEA:16373]
Step 3 of 5: phosphopantothenoylcysteine decarboxylase (EC 4.1.1.36); phosphopantothenate--cysteine ligase (CTP) (EC 6.3.2.5). Genes: coaBC (UQ64_07600, A0A0W1B3E9)
  N-[(R)-4-phosphopantothenoyl]-L-cysteine + H(+) = (R)-4'-phosphopantetheine + CO2 [RHEA:16793]
  (R)-4'-phosphopantothenate + L-cysteine + CTP = N-[(R)-4-phosphopantothenoyl]-L-cysteine + CMP + diphosphate + H(+) [RHEA:19397]
Step 4 of 5: pantetheine-phosphate adenylyltransferase (EC 2.7.7.3). Genes: coaD (UQ64_17145, A0A0W1AXZ9)
  (R)-4'-phosphopantetheine + ATP + H(+) = 3'-dephospho-CoA + diphosphate [RHEA:19801]
Step 5 of 5: dephospho-CoA kinase (EC 2.7.1.24). Genes: coaE (UQ64_19555, A0A0W1AWL3)
  3'-dephospho-CoA + ATP = ADP + CoA + H(+) [RHEA:18245]
